Tyrosine metabolism in Cloacibacillus evryensis DSM 19522
Subsystem of AGORA2 Cloacibacillus evryensis DSM 19522, a genome-scale metabolic model of Cloacibacillus evryensis DSM 19522, version 2.01. It holds 5 reactions and 19 genes.

reaction | equation | compartment | EC | gene rule | PMID
3, 4-Dihydroxyphenylethyleneglycol:NAD+ Oxidoreductase | 3,4-Dihydroxymandelaldehyde + H+ + NADH <-> 3,4-Dihydroxyphenylethyleneglycol + NAD+ | cytosol | 1.1.1.1 | g.216301.CDS.2691 or g.216301.CDS.968 or g.216301.CDS.198 or g.216301.CDS.306 or g.216301.CDS.764 or g.216301.CDS.574 or g.216301.CDS.768 or g.216301.CDS.2480 | -
prephenate dehydrogenase | NAD+ + Prephenate -> 3-(4-hydroxyphenyl)pyruvate + CO2 + NADH | cytosol | 1.3.1.12 | g.216301.CDS.970 | -
Tyrosine Transaminase | 2-Oxoglutarate + L-tyrosine <-> 3-(4-hydroxyphenyl)pyruvate + L-glutamate | cytosol | 2.6.1.1, 2.6.1.5, 2.6.1.57, 2.6.1.9 | (g.216301.CDS.946 or g.216301.CDS.208 or g.216301.CDS.705 or g.216301.CDS.3133 or g.216301.CDS.1441 or g.216301.CDS.569 or g.216301.CDS.2256 or g.216301.CDS.3252) or ((g.216301.CDS.3201 or g.216301.CDS.362) and unknown gene) | -
PrephenateNADP+ oxidoreductase(decarboxylating) | NADP+ + Prephenate -> 3-(4-hydroxyphenyl)pyruvate + CO2 + NADPH | cytosol | 1.3.1.13 | g.216301.CDS.970 | -
L tyrosine phenol lyase deaminating pyruvate forming | H2O + L-tyrosine -> Ammonium + Phenol + Pyruvate | cytosol | 4.1.99.19 | - | -